Organism: Desulfoscipio geothermicus DSM 3669. Proteins placed by automatic annotation (unreviewed entries).

Sub-pathway: alpha-ribazole from 5,6-dimethylbenzimidazole
Step 1 of 2: nicotinate-nucleotide--dimethylbenzimidazole phosphoribosyltransferase (EC 2.4.2.21). Genes: cobT (SAMN05660706_101117, A0A1I6CPG6)
  5,6-dimethylbenzimidazole + nicotinate beta-D-ribonucleotide = alpha-ribazole 5'-phosphate + nicotinate + H(+) [RHEA:11196]

Pathway: alpha-ribazole biosynthesis (nucleoside biosynthesis) in Desulfoscipio geothermicus DSM 3669.
